Lipoprotein biosynthesis (diacylglyceryl transfer) in Methylobacterium nonmethylotrophicum

Class: Protein modification. Proteins placed by automatic annotation (unreviewed entries).

Member: phosphatidylglycerol--prolipoprotein diacylglyceryl transferase (EC 2.5.1.145). Genes: lgt (EU555_05080, A0A4Z0NWE5)
  L-cysteinyl-[prolipoprotein] + a 1,2-diacyl-sn-glycero-3-phospho-(1'-sn-glycerol) = an S-1,2-diacyl-sn-glyceryl-L-cysteinyl-[prolipoprotein] + sn-glycerol 1-phosphate + H(+) [RHEA:56712]
